AGORA2 Lachnospiraceae nov ERR1204066: Exchange/demand reaction
Organism: Lachnospiraceae nov ERR1204066
111 reactions and 116 genes.
Reactions are grouped by the subsystem they have in other AGORA2 strains.

1. Demand for ATP, Cytosolic (DM_atp_c_)
   ATP + Water → ADP + proton + hydrogenphosphate  (cytoplasm)

2. DNA replication (dreplication)
   → DNA replication  (cytoplasm)
   Genes: (ERR1204066.contigs.RAST.CDS.1008 or ERR1204066.contigs.RAST.CDS.2098 or ERR1204066.contigs.RAST.CDS.254) and ERR1204066.contigs.RAST.CDS.1984 and ERR1204066.contigs.RAST.CDS.1983 and ERR1204066.contigs.RAST.CDS.1723 and unknown gene and (ERR1204066.contigs.RAST.CDS.2265 or ERR1204066.contigs.RAST.CDS.1271 or ERR1204066.contigs.RAST.CDS.541) and (ERR1204066.contigs.RAST.CDS.889 or ERR1204066.contigs.RAST.CDS.1653) and ERR1204066.contigs.RAST.CDS.2052 and (ERR1204066.contigs.RAST.CDS.632 or ERR1204066.contigs.RAST.CDS.105) and unknown gene and ERR1204066.contigs.RAST.CDS.1954 and ERR1204066.contigs.RAST.CDS.923 and ERR1204066.contigs.RAST.CDS.2208 and ERR1204066.contigs.RAST.CDS.1604 and ERR1204066.contigs.RAST.CDS.2075 and (ERR1204066.contigs.RAST.CDS.2076 or ERR1204066.contigs.RAST.CDS.2204) and ERR1204066.contigs.RAST.CDS.2203 and ERR1204066.contigs.RAST.CDS.1016 and ERR1204066.contigs.RAST.CDS.2207 and unknown gene and ERR1204066.contigs.RAST.CDS.2562 and (ERR1204066.contigs.RAST.CDS.1706 or ERR1204066.contigs.RAST.CDS.639) and ERR1204066.contigs.RAST.CDS.2017

3. Protein biosynthesis (pbiosynthesis)
   → Protein biosynthesis  (cytoplasm)
   Genes: (ERR1204066.contigs.RAST.CDS.78 or ERR1204066.contigs.RAST.CDS.1466) and ERR1204066.contigs.RAST.CDS.1182 and ERR1204066.contigs.RAST.CDS.812 and ERR1204066.contigs.RAST.CDS.1170 and (ERR1204066.contigs.RAST.CDS.1527 or ERR1204066.contigs.RAST.CDS.1251) and ERR1204066.contigs.RAST.CDS.1160 and (ERR1204066.contigs.RAST.CDS.277 or ERR1204066.contigs.RAST.CDS.1730) and ERR1204066.contigs.RAST.CDS.1179 and ERR1204066.contigs.RAST.CDS.189 and ERR1204066.contigs.RAST.CDS.1177 and ERR1204066.contigs.RAST.CDS.1958 and ERR1204066.contigs.RAST.CDS.1945 and ERR1204066.contigs.RAST.CDS.1927 and ERR1204066.contigs.RAST.CDS.1175 and ERR1204066.contigs.RAST.CDS.1925 and ERR1204066.contigs.RAST.CDS.2520 and ERR1204066.contigs.RAST.CDS.1173 and ERR1204066.contigs.RAST.CDS.1548 and ERR1204066.contigs.RAST.CDS.1949 and ERR1204066.contigs.RAST.CDS.1180 and ERR1204066.contigs.RAST.CDS.1148 and ERR1204066.contigs.RAST.CDS.1831 and ERR1204066.contigs.RAST.CDS.1156 and ERR1204066.contigs.RAST.CDS.1926 and unknown gene and ERR1204066.contigs.RAST.CDS.104 and ERR1204066.contigs.RAST.CDS.1168 and ERR1204066.contigs.RAST.CDS.1652 and ERR1204066.contigs.RAST.CDS.1287 and ERR1204066.contigs.RAST.CDS.810 and unknown gene and ERR1204066.contigs.RAST.CDS.1184 and ERR1204066.contigs.RAST.CDS.217 and ERR1204066.contigs.RAST.CDS.1858 and ERR1204066.contigs.RAST.CDS.1183 and ERR1204066.contigs.RAST.CDS.921 and ERR1204066.contigs.RAST.CDS.1181 and ERR1204066.contigs.RAST.CDS.1281 and ERR1204066.contigs.RAST.CDS.2368 and (ERR1204066.contigs.RAST.CDS.2372 or ERR1204066.contigs.RAST.CDS.2081) and ERR1204066.contigs.RAST.CDS.2345 and ERR1204066.contigs.RAST.CDS.1158 and ERR1204066.contigs.RAST.CDS.1178 and ERR1204066.contigs.RAST.CDS.2209 and ERR1204066.contigs.RAST.CDS.1169 and ERR1204066.contigs.RAST.CDS.1149 and ERR1204066.contigs.RAST.CDS.1172 and ERR1204066.contigs.RAST.CDS.1278 and ERR1204066.contigs.RAST.CDS.1624 and ERR1204066.contigs.RAST.CDS.1176 and ERR1204066.contigs.RAST.CDS.1882 and ERR1204066.contigs.RAST.CDS.1185 and ERR1204066.contigs.RAST.CDS.2223 and ERR1204066.contigs.RAST.CDS.1171 and ERR1204066.contigs.RAST.CDS.2364 and ERR1204066.contigs.RAST.CDS.1857 and ERR1204066.contigs.RAST.CDS.1593 and ERR1204066.contigs.RAST.CDS.2053 and ERR1204066.contigs.RAST.CDS.1186 and ERR1204066.contigs.RAST.CDS.1159 and ERR1204066.contigs.RAST.CDS.1166 and ERR1204066.contigs.RAST.CDS.2367 and ERR1204066.contigs.RAST.CDS.212 and ERR1204066.contigs.RAST.CDS.1547 and ERR1204066.contigs.RAST.CDS.211 and ERR1204066.contigs.RAST.CDS.1161 and ERR1204066.contigs.RAST.CDS.1360 and ERR1204066.contigs.RAST.CDS.1654 and ERR1204066.contigs.RAST.CDS.213 and ERR1204066.contigs.RAST.CDS.1277 and ERR1204066.contigs.RAST.CDS.1174 and ERR1204066.contigs.RAST.CDS.1252 and ERR1204066.contigs.RAST.CDS.1167 and ERR1204066.contigs.RAST.CDS.1376 and unknown gene and ERR1204066.contigs.RAST.CDS.2016 and ERR1204066.contigs.RAST.CDS.1549

4. RNA transcription (rtranscription)
   → RNA transcription  (cytoplasm)
   Genes: unknown gene and ERR1204066.contigs.RAST.CDS.2463 and ERR1204066.contigs.RAST.CDS.209 and ERR1204066.contigs.RAST.CDS.1157 and unknown gene and ERR1204066.contigs.RAST.CDS.1955 and ERR1204066.contigs.RAST.CDS.1946 and ERR1204066.contigs.RAST.CDS.1042 and ERR1204066.contigs.RAST.CDS.1347 and ERR1204066.contigs.RAST.CDS.2210 and (ERR1204066.contigs.RAST.CDS.210 or ERR1204066.contigs.RAST.CDS.706) and unknown genes

Boundary reactions, cytoplasm, leaves the system: 4-Hydroxy-benzyl alcohol; 5-deoxyribose.

Boundary reactions, cytoplasm, both ways: 4,5-dihydroxy-2,3-pentanedione; Produced biomass; Peptidoglycan polymer (n-1 subunits).

Boundary reactions, extracellular, both ways: meso-2,6-Diaminoheptanedioate; 4-hydroxybenzoate; Acetate; N-acetyl-D-glucosamine; L-alanine; L-alanyl-L-aspartate; L-alanyl-L-glutamine; L-alanyl-L-glutamate; L-alanylglycine; L-alanyl-L-histidine; L-alanyl-L-leucine; L-alanyl-L-threonine; L-arabinose; Arbutin; L-arginine; Biotin; calcium(2+); Cadmium; cellobiose; L-cysteinylglycine; Choline; Chloride; Carbon dioxide; Co2+; chromate; Cu2+; laurate; 2-deoxy-D-ribose; Fe2+; Fe3+; Folate; Formate; D-Fructose; Fumarate; D-Galactose; galactitol; D-Glucosamine; D-glucose; L-glutamine; L-glutamate; Glycyl-L-asparagine; Glycyl-L-aspartate; Gly-Cys; Glycyl-L-glutamine; Glycyl-L-glutamate; Glycylleucine; Glycyl-L-methionine; Glycylphenylalanine; Glycylproline; Glycyl-L-tyrosine; proton; Water; Hg2+; L-histidine; Hypoxanthine; potassium; D-lactate; Lactose; L-leucine; Maltose; Maltohexaose; maltotriose; D-Mannose; D-Methionine; L-methionine; L-methionyl-L-alanine; L-methionine-R-sulfoxide; L-Methionine Sulfoxide; magnesium; Mn2+; D-Mannitol; Menaquinone 7; Sodium; Ammonium; O2; octadecanoate (n-C18:0); Ornithine; Lead; L-phenylalanine; Protoheme; hydrogenphosphate; (R)-Pantothenate; L-proline; Putrescine; D-ribose; Riboflavin; Salicin; D-glucitol; Siroheme; sulfate; Spermidine; Succinate; Sucrose; Thiamin; Trehalose; L-tryptophan; tetradecanoate (n-C14:0); L-tyrosine; uracil; Xanthine; aldehydo-D-xylose; Zinc.